# O-Antigen repeat unit biosynthesis - Enterococcus durans
KEGG pathway edu00542
Organism: Enterococcus durans (Prokaryotes > Bacteria > Bacilli > Enterococcus)
Derived from the reference map by orthology, which does not show that the pathway is active here.
Only part of this genome's gene assignments is listed here.
Class: Metabolism > Glycan biosynthesis and metabolism

Genes:
LIU_05395: UDP-GlcNAc:undecaprenyl-phosphate/decaprenyl-phosphate GlcNAc-1-phosphate transferase [K02851; EC 2.7.8.33, 2.7.8.35]
